Organism: Triticum dicoccoides
Source: MapMan bin assignment (PLAZA 5.0)

Genes assigned to this bin (2):
- TRIDC2BG028420
- TRIDC2AG024630

MapMan bin: Protein homeostasis > ubiquitin-proteasome system > ubiquitin-fold protein conjugation > SUMO conjugation (sumoylation) > SUMO activating E1 heterodimer > large component SAE2
Identifier: 19.2.2.2.2.2
Parent bin: Protein homeostasis > ubiquitin-proteasome system > ubiquitin-fold protein conjugation > SUMO conjugation (sumoylation) > SUMO activating E1 heterodimer
